DTMP biosynthesis via salvage pathway in Prolemur simus

Class: Pyrimidine metabolism. Proteins placed by automatic annotation (unreviewed entries).

Sub-pathway: dTMP from thymine
Step 1 of 2: thymidine phosphorylase (EC 2.4.2.4); pyrimidine-nucleoside phosphorylase (EC 2.4.2.2). Genes: TYMP (A0A8C8Z041)
  thymidine + phosphate = 2-deoxy-alpha-D-ribose 1-phosphate + thymine [RHEA:16037]
